Adenosylcobalamin biosynthesis in Methylotuvimicrobium buryatense

Class: Cofactor biosynthesis. Proteins placed by automatic annotation (unreviewed entries).

Sub-pathway: cob(II)yrinate a,c-diamide from sirohydrochlorin (anaerobic route)
Step 6 of 10: cobalt-precorrin-5B (C(1))-methyltransferase (EC 2.1.1.195). Genes: cbiD (EQU24_12030, A0A4V1IKG4)
  Co-precorrin-5B + S-adenosyl-L-methionine = Co-precorrin-6A + S-adenosyl-L-homocysteine [RHEA:26285]

Sub-pathway: adenosylcobalamin from cob(II)yrinate a,c-diamide
Step 2 of 7: corrinoid adenosyltransferase (EC 2.5.1.17). Genes: cobO (EQU24_08500, A0A4P9ULZ8)
  2 cob(II)alamin + reduced [electron-transfer flavoprotein] + 2 ATP = 2 adenosylcob(III)alamin + 2 triphosphate + oxidized [electron-transfer flavoprotein] + 3 H(+) [RHEA:28671]
  2 cob(II)yrinate a,c diamide + reduced [electron-transfer flavoprotein] + 2 ATP = 2 adenosylcob(III)yrinate a,c-diamide + 2 triphosphate + oxidized [electron-transfer flavoprotein] + 3 H(+) [RHEA:11528]
Step 5 of 7: adenosylcobinamide-phosphate guanylyltransferase (EC 2.7.7.62); adenosylcobinamide kinase (EC 2.7.1.156). Genes: EQU24_05305 (A0A4P9UMG7)
  adenosylcob(III)inamide phosphate + GTP + H(+) = adenosylcob(III)inamide-GDP + diphosphate [RHEA:22712]
  adenosylcob(III)inamide + ATP = adenosylcob(III)inamide phosphate + ADP + H(+) [RHEA:15769]
  adenosylcob(III)inamide + GTP = adenosylcob(III)inamide phosphate + GDP + H(+) [RHEA:15765]
Step 7 of 7: adenosylcobinamide-GDP ribazoletransferase (EC 2.7.8.26). Genes: cobS (EQU24_05320, A0A4P9UMQ7)
  alpha-ribazole + adenosylcob(III)inamide-GDP = adenosylcob(III)alamin + GMP + H(+) [RHEA:16049]
  alpha-ribazole 5'-phosphate + adenosylcob(III)inamide-GDP = adenosylcob(III)alamin 5'-phosphate + GMP + H(+) [RHEA:23560]

Sub-pathway: precorrin-2 from uroporphyrinogen III
Step 1 of 1: uroporphyrinogen-III C-methyltransferase (EC 2.1.1.107); precorrin-2 dehydrogenase (EC 1.3.1.76); sirohydrochlorin ferrochelatase (EC 4.99.1.4). Genes: cobA (EQU24_09580, A0A4P9UQC1), cobA (EQU24_12065, A0A4P9UT21)
  uroporphyrinogen III + 2 S-adenosyl-L-methionine = precorrin-2 + 2 S-adenosyl-L-homocysteine + H(+) [RHEA:32459]
  precorrin-2 + NAD(+) = sirohydrochlorin + NADH + 2 H(+) [RHEA:15613]
  siroheme + 2 H(+) = sirohydrochlorin + Fe(2+) [RHEA:24360]

Not placed at a step:
Other members. Genes: cobD (EQU24_05380, A0A4P9UMR7), EQU24_12025 (A0A4P9UNE6), cobQ (EQU24_05310, A0A4P9UNE9), cobJ (EQU24_12055, A0A4P9UNH5), cobM (EQU24_12015, A0A4P9UNR6), EQU24_12035 (A0A4P9UQR3), cobI (EQU24_12040, A0A4P9URC7)
